RNA polymerase - Proteus vulgaris
KEGG pathway pvg03020
Organism: Proteus vulgaris (Prokaryotes > Bacteria > Enterobacteria > Proteus)
Genes are placed on KEGG's reference pathway by orthology. The organism may not use every step.
Class: Genetic Information Processing > Transcription

[Genes]
  rpoB (CRN77_05660): DNA-directed RNA polymerase subunit beta [K03043; EC 2.7.7.6]
  rpoC (CRN77_05665): DNA-directed RNA polymerase subunit beta' [K03046; EC 2.7.7.6]
  CRN77_03265: DNA-directed RNA polymerase subunit alpha [K03040; EC 2.7.7.6]
  CRN77_05285: DNA-directed RNA polymerase subunit omega [K03060; EC 2.7.7.6]
